Dimethylallyl diphosphate biosynthesis in Sinorhizobium mexicanum

Class: Isoprenoid biosynthesis. Proteins placed by automatic annotation (unreviewed entries).

Sub-pathway: dimethylallyl diphosphate from (2E)-4-hydroxy-3-methylbutenyl diphosphate
Step 1 of 1: 4-hydroxy-3-methylbut-2-enyl diphosphate reductase (EC 1.17.7.4). Genes: ispH (FKV68_04935, A0A859QL76)
  dimethylallyl diphosphate + 2 oxidized [2Fe-2S]-[ferredoxin] + H2O = (2E)-4-hydroxy-3-methylbut-2-enyl diphosphate + 2 reduced [2Fe-2S]-[ferredoxin] + 2 H(+) [RHEA:24825]
  isopentenyl diphosphate + 2 oxidized [2Fe-2S]-[ferredoxin] + H2O = (2E)-4-hydroxy-3-methylbut-2-enyl diphosphate + 2 reduced [2Fe-2S]-[ferredoxin] + 2 H(+) [RHEA:24488]
